Organism: Granulicella mallensis MP5ACTX8. Proteins placed by automatic annotation (unreviewed entries).

Sub-pathway: glycine from L-serine
Step 1 of 1: glycine hydroxymethyltransferase (EC 2.1.2.1). Genes: glyA (AciX8_4431, G8NU69)
  (6R)-5,10-methylene-5,6,7,8-tetrahydrofolate + glycine + H2O = (6S)-5,6,7,8-tetrahydrofolate + L-serine [RHEA:15481]

Pathway: glycine biosynthesis (amino-acid biosynthesis) in Granulicella mallensis MP5ACTX8.
